MapMan bin: Cytoskeleton > actin and tubulin folding > post-CCT Tubulin folding pathway > TFC tubulin folding cofactors > TFC-E cofactor
Species: Arabidopsis thaliana
Database: MapMan bin assignment (Mercator4 X4, Ensembl Plants 39)
Identifier: 20.3.3.1.5
Parent bin: Cytoskeleton > actin and tubulin folding > post-CCT Tubulin folding pathway > TFC tubulin folding cofactors

Genes assigned to this bin (1):
- PFI (tubulin folding cofactor E / Pfifferling (PFI))
